Coenzyme A biosynthesis in Leptospira ellinghausenii

Class: Cofactor biosynthesis. Proteins placed by automatic annotation (unreviewed entries).

Sub-pathway: CoA from (R)-pantothenate
Step 1 of 5: pantothenate kinase (EC 2.7.1.33). Genes: coaX (LPTSP2_29230, A0A2P2DGC9)
  (R)-pantothenate + ATP = (R)-4'-phosphopantothenate + ADP + H(+) [RHEA:16373]
Step 4 of 5: pantetheine-phosphate adenylyltransferase (EC 2.7.7.3). Genes: coaD (LPTSP2_26420, A0A2P2DFD0)
  (R)-4'-phosphopantetheine + ATP + H(+) = 3'-dephospho-CoA + diphosphate [RHEA:19801]
Step 5 of 5: dephospho-CoA kinase (EC 2.7.1.24). Genes: coaE (LPTSP2_03670, A0A2P2D901)
  3'-dephospho-CoA + ATP = ADP + CoA + H(+) [RHEA:18245]
